A KEGG organism pathway
Organism: Duncaniella sp. B8 (Prokaryotes > Bacteria > Bacteroidota > Duncaniella)
The steps and any description are KEGG's general ones. This genome's genes are matched to them by orthology.

## Reactions
- UDP-N-acetyl-alpha-D-glucosamine => UDP-N-acetyl-3-(1-carboxyvinyl)-D-glucosamine. Phosphoenolpyruvate + UDP-N-acetyl-alpha-D-glucosamine <=> UDP-N-acetyl-3-(1-carboxyvinyl)-D-glucosamine + Orthophosphate (R00660, EC 2.5.1.7). Catalysed by UDP-N-acetylglucosamine 1-carboxyvinyltransferase: murA (FDZ78_13165).
- UDP-N-acetyl-3-(1-carboxyvinyl)-D-glucosamine => UDP-N-acetylmuramate. UDP-N-acetylmuramate + NAD+ <=> UDP-N-acetyl-3-(1-carboxyvinyl)-D-glucosamine + NADH + H+ (R03191, EC 1.3.1.98). Catalysed by UDP-N-acetylmuramate dehydrogenase: murB (FDZ78_13170).
- UDP-N-acetylmuramate => UDP-N-acetylmuramoyl-L-alanine. ATP + UDP-N-acetylmuramate + L-Alanine <=> ADP + Orthophosphate + UDP-N-acetylmuramoyl-L-alanine (R03193, EC 6.3.2.8). Catalysed by UDP-N-acetylmuramate--alanine ligase: FDZ78_07540.
- UDP-N-acetylmuramoyl-L-alanine => UDP-N-acetylmuramoyl-L-alanyl-D-glutamate. ATP + UDP-N-acetylmuramoyl-L-alanine + D-Glutamate <=> ADP + Orthophosphate + UDP-N-acetylmuramoyl-L-alanyl-D-glutamate (R02783, EC 6.3.2.9). Catalysed by UDP-N-acetylmuramoylalanine--D-glutamate ligase: murD (FDZ78_07525).
- UDP-N-acetylmuramoyl-L-alanyl-gamma-D-glutamyl-L-lysine + D-Alanyl-D-alanine => UDPMurNAc(oyl-L-Ala-D-gamma-Glu-L-Lys-D-Ala-D-Ala). ATP + UDP-N-acetylmuramoyl-L-alanyl-gamma-D-glutamyl-L-lysine + D-Alanyl-D-alanine <=> ADP + Orthophosphate + UDPMurNAc(oyl-L-Ala-D-gamma-Glu-L-Lys-D-Ala-D-Ala) (R04573, EC 6.3.2.10). Catalysed by Alr-MurF fusion protein: FDZ78_13425; UDP-N-acetylmuramoyl-tripeptide--D-alanyl-D-alanine ligase: FDZ78_13575.
- UDPMurNAc(oyl-L-Ala-D-gamma-Glu-L-Lys-D-Ala-D-Ala) + di-trans,poly-cis-Undecaprenyl phosphate => MurAc(oyl-L-Ala-D-gamma-Glu-L-Lys-D-Ala-D-Ala)-diphospho-undecaprenol. UDPMurNAc(oyl-L-Ala-D-gamma-Glu-L-Lys-D-Ala-D-Ala) + di-trans,poly-cis-Undecaprenyl phosphate <=> UMP + MurAc(oyl-L-Ala-D-gamma-Glu-L-Lys-D-Ala-D-Ala)-diphospho-undecaprenol (R05629, EC 2.7.8.13). Catalysed by phospho-N-acetylmuramoyl-pentapeptide-transferase: FDZ78_07520.
- MurAc(oyl-L-Ala-D-gamma-Glu-L-Lys-D-Ala-D-Ala)-diphospho-undecaprenol => Undecaprenyl-diphospho-N-acetylmuramoyl-(N-acetylglucosamine)-L-alanyl-gamma-D-glutamyl-L-lysyl-D-alanyl-D-alanine. MurAc(oyl-L-Ala-D-gamma-Glu-L-Lys-D-Ala-D-Ala)-diphospho-undecaprenol + UDP-N-acetyl-alpha-D-glucosamine <=> Undecaprenyl-diphospho-N-acetylmuramoyl-(N-acetylglucosamine)-L-alanyl-gamma-D-glutamyl-L-lysyl-D-alanyl-D-alanine + UDP (R05662, EC 2.4.1.227). Catalysed by UDP-N-acetylglucosamine--N-acetylmuramyl-(pentapeptide) pyrophosphoryl-undecaprenol N-acetylglucosamine transferase: murG (FDZ78_07535).
- UDP-N-acetylmuramoyl-L-alanyl-D-glutamate => UDP-N-acetylmuramoyl-L-alanyl-gamma-D-glutamyl-meso-2,6-diaminopimelate. ATP + UDP-N-acetylmuramoyl-L-alanyl-D-glutamate + meso-2,6-Diaminoheptanedioate <=> ADP + Orthophosphate + UDP-N-acetylmuramoyl-L-alanyl-gamma-D-glutamyl-meso-2,6-diaminopimelate (R02788, EC 6.3.2.13). Catalysed by UDP-N-acetylmuramoyl-L-alanyl-D-glutamate--2,6-diaminopimelate ligase: FDZ78_07515.
- UDP-N-acetylmuramoyl-L-alanyl-gamma-D-glutamyl-meso-2,6-diaminopimelate + D-Alanyl-D-alanine => UDP-N-acetylmuramoyl-L-alanyl-D-glutamyl-6-carboxy-L-lysyl-D-alanyl-D-alanine. ATP + UDP-N-acetylmuramoyl-L-alanyl-gamma-D-glutamyl-meso-2,6-diaminopimelate + D-Alanyl-D-alanine <=> ADP + Orthophosphate + UDP-N-acetylmuramoyl-L-alanyl-D-glutamyl-6-carboxy-L-lysyl-D-alanyl-D-alanine (R04617, EC 6.3.2.10). Catalysed by Alr-MurF fusion protein: FDZ78_13425; UDP-N-acetylmuramoyl-tripeptide--D-alanyl-D-alanine ligase: FDZ78_13575.
- UDP-N-acetylmuramoyl-L-alanyl-D-glutamyl-6-carboxy-L-lysyl-D-alanyl-D-alanine + di-trans,poly-cis-Undecaprenyl phosphate => Undecaprenyl-diphospho-N-acetylmuramoyl-L-alanyl-D-glutamyl-meso-2,6-diaminopimeloyl-D-alanyl-D-alanine. UDP-N-acetylmuramoyl-L-alanyl-D-glutamyl-6-carboxy-L-lysyl-D-alanyl-D-alanine + di-trans,poly-cis-Undecaprenyl phosphate <=> UMP + Undecaprenyl-diphospho-N-acetylmuramoyl-L-alanyl-D-glutamyl-meso-2,6-diaminopimeloyl-D-alanyl-D-alanine (R05630, EC 2.7.8.13). Catalysed by phospho-N-acetylmuramoyl-pentapeptide-transferase: FDZ78_07520.
- Undecaprenyl-diphospho-N-acetylmuramoyl-L-alanyl-D-glutamyl-meso-2,6-diaminopimeloyl-D-alanyl-D-alanine => Undecaprenyl-diphospho-N-acetylmuramoyl-(N-acetylglucosamine)-L-alanyl-D-glutamyl-meso-2,6-diaminopimeloyl-D-alanyl-D-alanine. Undecaprenyl-diphospho-N-acetylmuramoyl-L-alanyl-D-glutamyl-meso-2,6-diaminopimeloyl-D-alanyl-D-alanine + UDP-N-acetyl-alpha-D-glucosamine <=> Undecaprenyl-diphospho-N-acetylmuramoyl-(N-acetylglucosamine)-L-alanyl-D-glutamyl-meso-2,6-diaminopimeloyl-D-alanyl-D-alanine + UDP (R05032, EC 2.4.1.227). Catalysed by UDP-N-acetylglucosamine--N-acetylmuramyl-(pentapeptide) pyrophosphoryl-undecaprenol N-acetylglucosamine transferase: murG.
- UDP-N-acetyl-3-(1-carboxyvinyl)-D-glucosamine => UDP-N-acetylmuramate. UDP-N-acetylmuramate + NADP+ <=> UDP-N-acetyl-3-(1-carboxyvinyl)-D-glucosamine + NADPH + H+ (R03192, EC 1.3.1.98). Catalysed by UDP-N-acetylmuramate dehydrogenase: murB.
- D-Alanine <=> D-Alanyl-D-alanine. ATP + 2 D-Alanine <=> ADP + Orthophosphate + D-Alanyl-D-alanine (R01150, EC 6.3.2.4). Catalysed by D-alanine-D-alanine ligase: FDZ78_13570.
- trans,trans-Farnesyl diphosphate => di-trans,poly-cis-Undecaprenyl diphosphate. trans,trans-Farnesyl diphosphate + 8 Isopentenyl diphosphate <=> di-trans,poly-cis-Undecaprenyl diphosphate + 8 Diphosphate (R06447, EC 2.5.1.31). Catalysed by undecaprenyl diphosphate synthase: FDZ78_08710.
- di-trans,poly-cis-Undecaprenyl diphosphate => di-trans,poly-cis-Undecaprenyl phosphate. di-trans,poly-cis-Undecaprenyl diphosphate + H2O <=> di-trans,poly-cis-Undecaprenyl phosphate + Orthophosphate (R05627, EC 3.6.1.27). Catalysed by undecaprenyl-diphosphatase: FDZ78_12015; undecaprenyl-diphosphatase: FDZ78_11515.

## Other genes on the map
- FDZ78_10515: penicillin-binding protein [K05366; EC 2.4.99.28, 3.4.16.4]
- mrdA (FDZ78_01285): penicillin-binding protein 2 [K05515; EC 3.4.16.4]
- FDZ78_07510: PASTA domain-containing protein [K03587; EC 3.4.16.4]
- dacB (FDZ78_02025): D-alanyl-D-alanine carboxypeptidase/D-alanyl-D-alanine-endopeptidase [K07259; EC 3.4.16.4, 3.4.21.-]

This pathway is Peptidoglycan biosynthesis - Duncaniella sp. B8.
KEGG pathway dun00550
Class: Metabolism > Glycan biosynthesis and metabolism
